L-serine biosynthesis in Ureibacillus terrenus

Class: Amino-acid biosynthesis. Proteins placed by automatic annotation (unreviewed entries).

Sub-pathway: L-serine from 3-phospho-D-glycerate
Step 1 of 3: phosphoglycerate dehydrogenase (EC 1.1.1.95); 2-oxoglutarate reductase (EC 1.1.1.399). Genes: FKZ59_08455 (A0A540V3H0)
  (2R)-3-phosphoglycerate + NAD(+) = 3-phosphooxypyruvate + NADH + H(+) [RHEA:12641]
  (R)-2-hydroxyglutarate + NAD(+) = 2-oxoglutarate + NADH + H(+) [RHEA:49612]
Step 2 of 3: phosphoserine transaminase (EC 2.6.1.52). Genes: serC (FKZ59_00175, A0A540V5Z8)
  O-phospho-L-serine + 2-oxoglutarate = 3-phosphooxypyruvate + L-glutamate [RHEA:14329]
  4-(phosphooxy)-L-threonine + 2-oxoglutarate = (R)-3-hydroxy-2-oxo-4-phosphooxybutanoate + L-glutamate [RHEA:16573]
